MapMan bin: RNA processing > organelle machinery > RNA modification > C-to-U RNA editing > PPR-type RNA editing factor activities > RNA editing factor (MEF37)
Species: Glycine max
Database: MapMan bin assignment (MapMan store resource 533)
Identifier: 16.6.2.2.4.21
Parent bin: RNA processing > organelle machinery > RNA modification > C-to-U RNA editing > PPR-type RNA editing factor activities

Genes assigned to this bin (5):
LOC100797063, glyma.10g284800, LOC100801523, LOC100816601, LOC100818848
